Pathway: Glycerolipid metabolism - Bengtsoniella intestinalis
KEGG pathway bie00561
Organism: Bengtsoniella intestinalis (Prokaryotes > Bacteria > Clostridia > Bengtsoniella)
Projected from a reference pathway through KEGG orthologs, so not all of it need apply to this organism.
Only part of this genome's gene assignments is listed here.
Class: Metabolism > Lipid metabolism

## Reactions
* Glycerol => sn-Glycerol 3-phosphate. ATP + Glycerol <=> ADP + sn-Glycerol 3-phosphate (R00847, EC 2.7.1.30). Catalysed by glycerol kinase: glpK (RFF05_03325).
* Glycerone => Glycerone phosphate. Phosphoenolpyruvate + Glycerone <=> Pyruvate + Glycerone phosphate (R01012, EC 2.7.1.121). Catalysed by phosphoenolpyruvate---glycerone phosphotransferase subunit DhaL: RFF05_11755.
* Acyl-[acyl-carrier protein] => Acyl phosphate. Acyl-[acyl-carrier protein] + Orthophosphate <=> Acyl phosphate + Acyl-carrier protein (R12240, EC 2.3.1.274). Catalysed by phosphate acyltransferase: plsX (RFF05_05805).
